EMBL GEMs Fontimonas thermophila DSM 23609: 4 hydroxyphenylacetate catabolism
Organism: Fontimonas thermophila DSM 23609
5 reactions and 2 genes.
The model file names no subsystems; reactions are grouped by the subsystem or pathway that their identifiers have in BiGG, VMH, KEGG or MetaCyc, so a group may be only a fragment of its pathway.

- H+ + NADH + O2 + 4-Hydroxyphenylacetate → H2O + NAD+ + 3-4-Dihydroxyphenylacetate in the cytosol. 4 hydroxyphenylacetate 3 monooxygenase nadh (EC 1.14.14.9), encoded by WP_091530757.1.
- O2 + 3-4-Dihydroxyphenylacetate → H+ + 2-Hydroxy-5-carboxymethylmuconate-Semialdehyde in the cytosol. 3 4 dihydroxyphenylacetate 2 3 dioxygenase (EC 1.13.11.15), no gene assigned.
- H2O + NAD+ + 2-Hydroxy-5-carboxymethylmuconate-Semialdehyde → 2 H+ + NADH + 5-Carboxymethyl-2-hydroxymuconate in the cytosol. 4 carboxy 2 hydroxymuconate 6 semialdehyde dehydrogenase (EC 1.2.1.60), no gene assigned.
- 5-Carboxymethyl-2-hydroxymuconate → 5-Carboxy-2-oxohept-3-enedioate in the cytosol. 5 carboxymethyl 2 hydroxymuconate delta isomerase (EC 5.3.3.10), no gene assigned.
- H+ + 5-Carboxy-2-oxohept-3-enedioate → CO2 + 2-Hydroxyhepta-2-4-dienedioate in the cytosol. 5 carboxy 2 oxohept 3 enedioate decarboxylation, encoded by WP_091534014.1.

Genes: WP_091530757.1, WP_091534014.1